One subsystem of EMBL GEMs Desulfosporosinus acidiphilus SJ4, a genome-scale metabolic model of Desulfosporosinus acidiphilus SJ4: 11 reactions and 10 genes.
The model file names no subsystems; reactions are grouped by the subsystem or pathway that their identifiers have in BiGG, VMH, KEGG or MetaCyc, so a group may be only a fragment of its pathway.

1. Formimidoyltransferase cyclodeaminase reversible, EC 4.3.1.4
   2 H+ + 5forthf c => 5,10-Methenyltetrahydrofolate + Ammonium  (cytosol)

2. Methenyltetrahydrofolate cyclohydrolase, EC 3.5.4.9
   H2O + 5,10-Methenyltetrahydrofolate <=> 10-Formyltetrahydrofolate + H+  (cytosol)
   Genes: WP_014825206.1 or WP_014828223.1 or WP_014829071.1

3. Methylenetetrahydrofolate dehydrogenase (NADP), EC 1.5.1.5
   5,10-Methylenetetrahydrofolate + NADP+ <=> 5,10-Methenyltetrahydrofolate + NADPH  (cytosol)
   Genes: WP_014825206.1 or WP_014828223.1

4. Tetrahydrofolate aminomethyltransferase, EC 2.1.2.10
   H2O + 5,10-Methenyltetrahydrofolate => 5-Formyltetrahydrofolate + H+  (cytosol)

5. 5 formethyltetrahydrofolate cyclo ligase, EC 6.3.3.2
   5-Formyltetrahydrofolate + ATP => ADP + 5,10-Methenyltetrahydrofolate + Phosphate  (cytosol)
   Genes: WP_014825846.1

6. 5-Formyltetrahydrofolate, EC 2.1.2.5
   5-Formyltetrahydrofolate + L-Glutamate + H+ => 5,6,7,8-Tetrahydrofolate + N-Formyl-L-glutamate  (cytosol)
   Genes: WP_014829069.1

7. Formate-tetrahydrofolate ligase, EC 6.3.4.3
   ATP + Formate + 5,6,7,8-Tetrahydrofolate => 10-Formyltetrahydrofolate + ADP + Phosphate  (cytosol)
   Genes: WP_014825206.1 or WP_014827706.1 or WP_014828223.1

8. Formimidoyltransferase cyclodeaminase, EC 4.3.1.4
   L-Glutamate + 5forthf c <=> H+ + 5,6,7,8-Tetrahydrofolate + N-Formimidoyl-L-glutamate  (cytosol)
   Genes: WP_014829069.1

9. Glycolaldehyde dehydrogenase, EC 1.2.1.21
   Glycolaldehyde + H2O + NAD+ => Glycolate + 2 H+ + NADH  (cytosol)
   Genes: WP_014827610.1 or WP_014828460.1

10. Methylenetetrahydrofolate dehydrogenase  NAD, EC 1.5.1.15
   5,10-Methylenetetrahydrofolate + NAD+ => 5,10-Methenyltetrahydrofolate + NADH  (cytosol)
   Genes: WP_014828223.1

11. 5 10 methylenetetrahydrofolatereductase  NADPH, EC 1.5.1.20
   2 H+ + 5,10-Methylenetetrahydrofolate + NADPH => 5-Methyltetrahydrofolate + NADP+  (cytosol)
   Genes: WP_014827228.1 or WP_014827468.1

Genes: WP_014825846.1, WP_014825206.1, WP_014827706.1, WP_014828223.1, WP_014827610.1, WP_014828460.1, WP_014829069.1, WP_014829071.1, WP_014827228.1, WP_014827468.1

Subsystem: Folate Metabolism